Pathway: Carbapenem biosynthesis - Polaribacter haliotis
KEGG pathway phal00332
Organism: Polaribacter haliotis (Prokaryotes > Bacteria > Bacteroidota > Polaribacter)
The steps and any description are KEGG's general ones. This genome's genes are matched to them by orthology.
Class: Metabolism > Biosynthesis of other secondary metabolites

Carbapenems are broad-spectrum beta-lactam antibiotics, which are often considered as the antibiotics of last resort. A naturally occurring carbapenem, thienamycin, was first discovered in Streptomyces cattleya. This diagram shows how a simple carbapenem, carbapenem-3-carboxylate, is synthesized from malonyl-CoA and pyrroline-5-carboxylate. For structurally complex carbapenems, such as thienamycin, olivanic acid, epi-thienamycin and carbapenems of the OA-6129 group, uncertainty remains about the mechanism and timing for the inversion of the C-5 carbapenam bridgehead, the desaturation of the C-2/C-3 bond and the attachment of the C-2 and C-6 side chains.

Reactions
* L-Glutamate => L-Glutamyl 5-phosphate. ATP + L-Glutamate <=> ADP + L-Glutamyl 5-phosphate (R00239, EC 2.7.2.11). Catalysed by glutamate 5-kinase: proB (H9I45_01475).
* L-Glutamyl 5-phosphate => L-Glutamate 5-semialdehyde. L-Glutamate 5-semialdehyde + Orthophosphate + NADP+ <=> L-Glutamyl 5-phosphate + NADPH + H+ (R03313, EC 1.2.1.41). Catalysed by glutamate-5-semialdehyde dehydrogenase: H9I45_01480.
